One subsystem of Gut microbiome atlas model msp_0553, a genome-scale metabolic model of unclassified Christensenellaceae-Catabacteriaceae (metagenomic species pangenome msp_0553): 8 reactions.
The model file names no subsystems; reactions are grouped by the subsystem or pathway that their identifiers have in BiGG, VMH, KEGG or MetaCyc, so a group may be only a fragment of its pathway.

1. 2,3-Dihydroxy-3-methylbutanoate hydro-lyase, EC 4.2.1.9
   2,3-Dihydroxy-isovalerate => H2O + 3-Methyl-2-oxobutanoate  (cytosol)

2. ATP:pantothenate 4'-phosphotransferase, EC 2.7.1.33, 2.7.1.34
   ATP + Pantetheine => ADP + Phosphopantetheine  (cytosol)

3. ATP:pantetheine-4'-phosphate adenylyltransferase, EC 2.7.7.3
   ATP + Phosphopantetheine <=> PPi + Dephospho-CoA  (cytosol)

4. ATP:dephospho-CoA 3'-phosphotransferase, EC 2.7.1.24
   ATP + Dephospho-CoA => ADP + CoA  (cytosol)

5. ATP:pantothenate 4'-phosphotransferase, EC 2.7.1.33
   ATP + N-Pantothenoylcysteine <=> ADP + (R)-4'-Phosphopantothenoyl-L-cysteine  (cytosol)

6. N-[(R)-4'-Phosphopantothenoyl]-L-cysteine carboxy-lyase, EC 4.1.1.36
   H+ + (R)-4'-Phosphopantothenoyl-L-cysteine => CO2 + Phosphopantetheine  (cytosol)

7. ATP:pantothenate 4'-phosphotransferase, EC 2.7.1.33
   ATP + PAN => ADP + 4-phosphopantothenate  (cytosol)

8. phosphopantothenate-cysteine ligase, EC 6.3.2.5
   CTP + L-Cysteine + 4-phosphopantothenate => PPi + CMP + (R)-4'-Phosphopantothenoyl-L-cysteine  (cytosol)

Subsystem: Pantothenate and CoA biosynthesis